Organism: Silvibacterium bohemicum. Proteins placed by automatic annotation (unreviewed entries).

Member: 3-hydroxyacyl-CoA dehydrogenase (EC 1.1.1.35). Genes: HNQ77_000318 (A0A841JMM4)
  a (3S)-3-hydroxyacyl-CoA + NAD(+) = a 3-oxoacyl-CoA + NADH + H(+) [RHEA:22432]

Pathway: fatty acid beta-oxidation (lipid metabolism) in Silvibacterium bohemicum.
